Organism: Oryza alta
Source: MapMan bin assignment (PLAZA 5.0)

Genes assigned to this bin (2):
- GWHGAZTO006927
- GWHGAZTO059264

MapMan bin: Coenzyme metabolism > tetrapyrrol biosynthesis > heme biosynthesis and modification > phytochromobilin synthase
Identifier: 7.12.5.3
Parent bin: Coenzyme metabolism > tetrapyrrol biosynthesis > heme biosynthesis and modification
